# Streptomycin biosynthesis - Entomospira culicis
KEGG pathway ecul00521
Organism: Entomospira culicis (Prokaryotes > Bacteria > Spirochaetota > Entomospira)
The steps and any description are KEGG's general ones. This genome's genes are matched to them by orthology.
Only part of this genome's gene assignments is listed here.
Class: Metabolism > Biosynthesis of other secondary metabolites

dTDP-L-Rha biosynthesis, Glc-1P => dTDP-L-Rha (module M00793, partly present):
(1) D-Glucose 1-phosphate => dTDP-glucose. Reaction R02328.
(2) dTDP-glucose => dTDP-4-oxo-6-deoxy-D-glucose. dTDP-glucose <=> dTDP-4-oxo-6-deoxy-D-glucose + H2O (R06513, EC 4.2.1.46). Catalysed by dTDP-glucose 4,6-dehydratase: rfbB (PVA46_00495).
(3) dTDP-4-oxo-6-deoxy-D-glucose <=> dTDP-4-dehydro-beta-L-rhamnose (R06514, EC 5.1.3.13). Catalysed by dTDP-4-dehydrorhamnose 3,5-epimerase: rfbC (PVA46_07500).
(4) dTDP-4-dehydro-beta-L-rhamnose => dTDP-L-rhamnose. dTDP-L-rhamnose + NADP+ <=> dTDP-4-dehydro-beta-L-rhamnose + NADPH + H+ (R02777, EC 1.1.1.133). Catalysed by dTDP-4-dehydrorhamnose reductase: rfbD (PVA46_07495).

Further reactions:
* D-Glucose => D-Glucose 6-phosphate. ATP + D-Glucose <=> ADP + D-Glucose 6-phosphate (R00299, EC 2.7.1.1). Catalysed by hexokinase: PVA46_08100.
